# Cell wall organisation > hemicellulose > heteromannan > biosynthesis > mannan biosynthesis accessory protein

Organism: Anthoceros agrestis
Source: MapMan bin assignment (PLAZA 5.0)

Genes assigned to this bin (1):
- AagrBONN_evm.TU.Sc2ySwM_344.3526

Identifier: 21.2.3.1.2
Parent bin: Cell wall organisation > hemicellulose > heteromannan > biosynthesis
